L-serine biosynthesis in Bisgaardia hudsonensis

Class: Amino-acid biosynthesis. Proteins placed by automatic annotation (unreviewed entries).

Sub-pathway: L-serine from 3-phospho-D-glycerate
Step 1 of 3: phosphoglycerate dehydrogenase (EC 1.1.1.95); 2-oxoglutarate reductase (EC 1.1.1.399). Genes: EV697_10561 (A0A4R2MX15)
  (2R)-3-phosphoglycerate + NAD(+) = 3-phosphooxypyruvate + NADH + H(+) [RHEA:12641]
  (R)-2-hydroxyglutarate + NAD(+) = 2-oxoglutarate + NADH + H(+) [RHEA:49612]
Step 2 of 3: phosphoserine transaminase (EC 2.6.1.52). Genes: serC (EV697_101290, A0A4R2N2U4)
  O-phospho-L-serine + 2-oxoglutarate = 3-phosphooxypyruvate + L-glutamate [RHEA:14329]
  4-(phosphooxy)-L-threonine + 2-oxoglutarate = (R)-3-hydroxy-2-oxo-4-phosphooxybutanoate + L-glutamate [RHEA:16573]
Step 3 of 3: phosphoserine phosphatase (EC 3.1.3.3). Genes: EV697_104147 (A0A4R2MXF7)
  O-phospho-D-serine + H2O = D-serine + phosphate [RHEA:24873]
  O-phospho-L-serine + H2O = L-serine + phosphate [RHEA:21208]
